Chorismate biosynthesis in Chitinophaga niastensis

Class: Metabolic intermediate biosynthesis. Proteins placed by automatic annotation (unreviewed entries).

Sub-pathway: chorismate from D-erythrose 4-phosphate and phosphoenolpyruvate
Step 3 of 7: 3-dehydroquinate dehydratase (EC 4.2.1.10). Genes: aroQ (CLV51_103564, A0A2P8HK36)
  3-dehydroquinate = 3-dehydroshikimate + H2O [RHEA:21096]
Step 5 of 7: shikimate kinase (EC 2.7.1.71). Genes: aroK (CLV51_102931, A0A2P8HPC0)
  shikimate + ATP = 3-phosphoshikimate + ADP + H(+) [RHEA:13121]
Step 6 of 7: 3-phosphoshikimate 1-carboxyvinyltransferase (EC 2.5.1.19). Genes: aroA (CLV51_102540, A0A2P8HN90)
  3-phosphoshikimate + phosphoenolpyruvate = 5-O-(1-carboxyvinyl)-3-phosphoshikimate + phosphate [RHEA:21256]
Step 7 of 7: chorismate synthase (EC 4.2.3.5). Genes: aroC (CLV51_102541, A0A2P8HN85)
  5-O-(1-carboxyvinyl)-3-phosphoshikimate = chorismate + phosphate [RHEA:21020]
